Tryptophan metabolism in Clostridium sphenoides JCM 1415
Subsystem of AGORA2 Clostridium sphenoides JCM 1415, a genome-scale metabolic model of Clostridium sphenoides JCM 1415, version 2.01. It holds 10 reactions and 10 genes.

reaction | equation | compartment | EC | gene rule | PMID
ANS: anthranilate synthase | chorismate + L-glutamine => anthranilate + L-glutamate + H+ + Pyruvate | cytosol | 4.1.3.27 | BMX69_RS16035 and BMX69_RS16040 | -
ANPRT: anthranilate phosphoribosyltransferase | anthranilate + 5-Phospho-alpha-D-ribose 1-diphosphate => Diphosphate + N-(5-Phospho-D-ribosyl)anthranilate | cytosol | 2.4.2.18 | BMX69_RS16045 | -
PRAI: phosphoribosylanthranilate isomerase | N-(5-Phospho-D-ribosyl)anthranilate <=> 1-(2-Carboxyphenylamino)-1-deoxy-D-ribulose 5-phosphate | cytosol | 5.3.1.24 | BMX69_RS16055 | -
IGPS: indole-3-glycerol-phosphate synthase | 1-(2-Carboxyphenylamino)-1-deoxy-D-ribulose 5-phosphate + H+ => C-(3-Indolyl)-glycerol 3-phosphate + CO2 + H2O | cytosol | 4.1.1.48 | BMX69_RS16050 | -
TRPS1: tryptophan synthase (indoleglycerol phosphate) | C-(3-Indolyl)-glycerol 3-phosphate + L-serine => Glyceraldehyde 3-phosphate + H2O + L-tryptophan | cytosol | 4.2.1.20 | (BMX69_RS16065 or BMX69_RS10955) and BMX69_RS16060 | -
TRPS3r: (1S,2R)-1-C-(indol-3-yl)glycerol 3-phosphate | C-(3-Indolyl)-glycerol 3-phosphate <=> Glyceraldehyde 3-phosphate + Indole | cytosol | 4.2.1.20 | BMX69_RS16060 and (BMX69_RS16065 or BMX69_RS10955) | -
TRPS2: tryptophan synthase (indole) | Indole + L-serine => H2O + L-tryptophan | cytosol | 4.2.1.122, 4.2.1.20 | BMX69_RS16060 and (BMX69_RS16065 or BMX69_RS10955) | -
L_TRPCOO: Tryptophan 2-monooxygenase | O2 + L-tryptophan => CO2 + H2O + Indole-3-acetamide | cytosol | 1.13.12.3 | BMX69_RS11440 | -
TRPAS2i: Tryptophanase (L-tryptophan) irreversible | H2O + L-tryptophan => Indole + Ammonium + Pyruvate | cytosol | - | BMX69_RS17085 | -
ANS2: anthranilate synthase 2 | chorismate + Ammonium => anthranilate + H2O + H+ + Pyruvate | cytosol | 4.1.3.27 | BMX69_RS16035 and BMX69_RS16040 | -